MapMan bin: Chromatin organisation > nucleosome remodeling > INO80 chromatin remodeling complex > component IES6
Species: Lactuca sativa
Database: MapMan bin assignment (PLAZA 5.0)
Identifier: 12.4.3.4
Parent bin: Chromatin organisation > nucleosome remodeling > INO80 chromatin remodeling complex

Genes assigned to this bin (1):
- Lsat_1_v5_gn_1_25060
